Linoleic acid metabolism - Setaria viridis (green foxtail)
KEGG pathway svs00591
Organism: Setaria viridis (green foxtail) (Eukaryotes > Plants > Monocots > Grass family)
The steps and any description are KEGG's general ones. This genome's genes are matched to them by orthology.
Class: Metabolism > Lipid metabolism

[Reactions]
* Phosphatidylcholine => Linoleate. Phosphatidylcholine + H2O <=> 1-Acyl-sn-glycero-3-phosphocholine + Linoleate (R07064, EC 3.1.1.4). Catalysed by secretory phospholipase A2: 117838818; TAG lipase / steryl ester hydrolase / phospholipase A2 / LPA acyltransferase: 117838060, 117855186.
* Linoleate => (9Z,11E)-(13S)-13-Hydroperoxyoctadeca-9,11-dienoic acid. Linoleate + Oxygen <=> (9Z,11E)-(13S)-13-Hydroperoxyoctadeca-9,11-dienoic acid (R03626, EC 1.13.11.12). Catalysed by lipoxygenase: 117837168, 117844140, 117850875, 117851960, 117860436, 117864503.
* Linoleate => 9(S)-HPODE. Linoleate + Oxygen <=> 9(S)-HPODE (R07057, EC 1.13.11.58). Catalysed by linoleate 9S-lipoxygenase: 117836611, 117837112, 117837920, 117838364, 117854454, 117855018.

[Compounds on the reference map, across all species]
Phosphatidylcholine; Arachidonate; Linoleate; Dihomo-gamma-linolenate; Rumenic acid; (9Z,11E)-(13S)-13-Hydroperoxyoctadeca-9,11-dienoic acid; (6Z,9Z,12Z)-Octadecatrienoic acid; Crepenynate; (9Z,12Z)-(11S)-11-Hydroperoxyoctadeca-9,12-dienoic acid; (7S,8S)-DiHODE; 13(S)-HODE; 13-OxoODE; 9-OxoODE; 9(S)-HODE; 9(10)-EpOME; 12(13)-EpOME; 9(S)-HPODE; 9,10-DHOME; 12,13-DHOME; 8(R)-HPODE; 12,13-Epoxy-9-hydroxy-10-octadecenoate; 9,12,13-TriHOME; 9,10-Epoxy-13-hydroxy-11-octadecenoate; 9,10,13-TriHOME; 9,10-12,13-Diepoxyoctadecanoate; 9,10-Dihydroxy-12,13-epoxyoctadecanoate; (8E,10R,12Z)-10-Hydroperoxy-8,12-octadecadienoate; 5S,8R-DiHODE; (9Z,11E)-12-[(1E)-Hex-1-en-1-yloxy]dodeca-9,11-dienoic acid

[Related pathways]
* Arachidonic acid metabolism
